Organism: Chlorocebus sabaeus
Source: Rat Genome Database Pathway Ontology annotations
Evidence codes: ISO sequence orthology

Genes annotated directly: ISO from SMPDB (41):
MAPK8, LYN, IL5, PLA2G4A, MAP2K4, LAT, IL4, SYK, PIK3R1, IL3, PIK3CA, PDK1, VAV3, FCER1A, MAPK14, NRAS, MAPK1, PRKCA, AKT1, MS4A2, SOS1, BTK, MAP2K7, IL13, MAP2K6,
FYN, LCP2, RAC1, MAP2K2, GAB2, GRB2, MAP2K3, INPP5D, MAP2K1, CSF2, RAF1, PLCG1, HRAS, TNF, FCER1G, KRAS

Pathway: Fc epsilon receptor mediated signaling pathway
The signaling cascade initiated by an activated Fc epsilon receptor. Fc receptors are classified by the type of antibody they recognize; thus, Fc epsilon receptors bind IgE antibody.
Identifier: PW:0001151
Parent terms: is a Fc receptor mediated signaling pathway
